Pyridoxine 5'-phosphate biosynthesis in Altericroceibacterium endophyticum

Class: Cofactor biosynthesis. Proteins placed by automatic annotation (unreviewed entries).

Sub-pathway: pyridoxine 5'-phosphate from D-erythrose 4-phosphate
Step 4 of 5: 4-hydroxythreonine-4-phosphate dehydrogenase (EC 1.1.1.262). Genes: pdxA (GRI91_13545, A0A6I4TAJ9)
  4-(phosphooxy)-L-threonine + NAD(+) = 3-amino-2-oxopropyl phosphate + CO2 + NADH [RHEA:32275]
Step 5 of 5: pyridoxine 5'-phosphate synthase (EC 2.6.99.2). Genes: pdxJ (GRI91_14220, A0A6I4T8B2)
  3-amino-2-oxopropyl phosphate + 1-deoxy-D-xylulose 5-phosphate = pyridoxine 5'-phosphate + phosphate + 2 H2O + H(+) [RHEA:15265]
